EMBL GEMs Nonomuraea jiangxiensis CGMCC 4 6533: Other Amino Acid Metabolism
Organism: Nonomuraea jiangxiensis CGMCC 4 6533
4 reactions and 4 genes.
The model file names no subsystems; reactions are grouped by the subsystem or pathway that their identifiers have in BiGG, VMH, KEGG or MetaCyc, so a group may be only a fragment of its pathway.

1. Amidase, EC 3.5.1.4
   H2O + Acetamide => Acetate + Ammonium  (cytosol)
   Genes: WP_090931615.1

2. Choline dehydrogenase, EC 1.1.1.1
   Choline + NAD+ => Betaine aldehyde + H+ + NADH  (cytosol)
   Genes: WP_090935818.1 or WP_090941413.1

3. D amino acid oxidase, EC 1.4.3.3
   D-Alanine + H2O + O2 => Hydrogen peroxide + Ammonium + Pyruvate  (cytosol)
   Genes: WP_090939132.1

4. NH4OH dissociation
   H+ + Ammonium hydroxide <=> H2O + Ammonium  (cytosol)